D-ribose degradation in Thermogemmatispora tikiterensis

Class: Carbohydrate metabolism. Proteins placed by automatic annotation (unreviewed entries).

Sub-pathway: D-ribose 5-phosphate from beta-D-ribopyranose
Step 2 of 2: ribokinase (EC 2.7.1.15). Genes: rbsK (A4R35_20555, A0A328VP32)
  D-ribose + ATP = D-ribose 5-phosphate + ADP + H(+) [RHEA:13697]

Not placed at a step:
Member: deoxyribokinase (EC 2.7.1.229). Genes: deoK (A4R35_21045, A0A328VQL8)
  2-deoxy-D-ribose + ATP = 2-deoxy-D-ribose 5-phosphate + ADP + H(+) [RHEA:30871]
